L-cysteine biosynthesis in Limnohabitans planktonicus II-D5

Class: Amino-acid biosynthesis. Proteins placed by automatic annotation (unreviewed entries).

Sub-pathway: L-cysteine from L-serine
Step 2 of 2: cysteine synthase (EC 2.5.1.47). Genes: H663_012530 (A0A2T7UCF5), H663_012450 (A0A2T7UCJ7)
  O-acetyl-L-serine + hydrogen sulfide = L-cysteine + acetate [RHEA:14829]
